Organism: Bubo bubo. Proteins placed by automatic annotation (unreviewed entries).

Member. Genes: ENSBOBG00000006247.1 (A0A8C0EY44), ENSBOBG00000008704.1 (A0A8C0F3N9)
  (9Z,12Z)-octadecadienoate + AH2 + O2 = (13S)-hydroxy-(9Z,11E)-octadecadienoate + A + H2O [RHEA:75451]
  (9Z,12Z)-octadecadienoate + AH2 + O2 = (13R)-hydroxy-(9Z,11E)-octadecadienoate + A + H2O [RHEA:75455]
  (9Z,12Z)-octadecadienoate + AH2 + O2 = (9R)-hydroxy-(10E,12Z)-octadecadienoate + A + H2O [RHEA:75447]
  (9Z,12Z)-octadecadienoate + AH2 + O2 = (9S)-hydroxy-(10E,12Z)-octadecadienoate + A + H2O [RHEA:75459]

Pathway: prostaglandin biosynthesis (lipid metabolism) in Bubo bubo.
